Organism: Arabidopsis thaliana
Source: MapMan bin assignment (MapMan store resource 532)

Genes assigned to this bin (1):
- AT1G54050 (HSP20-like chaperones superfamily protein)

MapMan bin: Protein homeostasis > protein quality control > smallHsp holdase chaperone activities > class-C-III protein
Identifier: 19.1.8.3
Parent bin: Protein homeostasis > protein quality control > smallHsp holdase chaperone activities
